UDP-alpha-D-glucuronate biosynthesis in Shimia gijangensis

Class: Nucleotide-sugar biosynthesis. Proteins placed by automatic annotation (unreviewed entries).

Sub-pathway: UDP-alpha-D-glucuronate from UDP-alpha-D-glucose
Step 1 of 1: UDP-glucose 6-dehydrogenase (EC 1.1.1.22). Genes: SAMN05444000_102268 (A0A1M6DA85), SAMN05444000_12917 (A0A1M6SF93)
  UDP-alpha-D-glucose + 2 NAD(+) + H2O = UDP-alpha-D-glucuronate + 2 NADH + 3 H(+) [RHEA:23596]
